A KEGG organism pathway
Organism: Nocardioides aromaticivorans (Prokaryotes > Bacteria > Actinomycetota > Nocardioides)
Genes are placed on KEGG's reference pathway by orthology. The organism may not use every step.

[Genes]
* CFH99_10380: endonuclease [K02342; EC 2.7.7.7]
* CFH99_10795: DNA polymerase III subunit alpha [K02337; EC 2.7.7.7]
* CFH99_02635: DNA polymerase III subunit gamma/tau [K02343; EC 2.7.7.7]
* holB (CFH99_01995): DNA polymerase III subunit delta' [K02341; EC 2.7.7.7]
* holA (CFH99_16520): DNA polymerase III subunit delta [K02340; EC 2.7.7.7]
* CFH99_00010: DNA polymerase III subunit beta [K02338; EC 2.7.7.7]
* dnaB (CFH99_24685): replicative DNA helicase [K02314; EC 5.6.2.3]
* CFH99_16100: DNA primase [K02316; EC 2.7.7.101]
* CFH99_00590: hypothetical protein [K03111]
* CFH99_07900: single-stranded DNA-binding protein [K03111]
* CFH99_08080: single-stranded DNA-binding protein [K03111]
* CFH99_11900: single-stranded DNA-binding protein [K03111]
* CFH99_24715: single-stranded DNA-binding protein [K03111]
* CFH99_09765: ribonuclease HI [K03469; EC 3.1.26.4]
* CFH99_15665: bifunctional RNase H/acid phosphatase [K22316; EC 3.1.26.4, 3.1.3.73]
* CFH99_17035: ribonuclease HII [K03470; EC 3.1.26.4]
* CFH99_11035: DNA polymerase I [K02335; EC 2.7.7.7]
* CFH99_17890: DNA ligase (NAD(+)) LigA [K01972; EC 6.5.1.2]

The pathway described above: DNA replication - Nocardioides aromaticivorans
KEGG pathway naro03030
Class: Genetic Information Processing > Replication and repair
